Riboflavin biosynthesis in Phytophthora fragariae

Class: Cofactor biosynthesis. Proteins placed by automatic annotation (unreviewed entries).

Sub-pathway: riboflavin from 2-hydroxy-3-oxobutyl phosphate and 5-amino-6-(D-ribitylamino)uracil
Step 1 of 2: 6,7-dimethyl-8-ribityllumazine synthase (EC 2.5.1.78). Genes: PF005_g11298 (A0A6A3TVW2), PF005_g26300 (A0A6A3VTZ9), PF005_g8116 (A0A6A4DYM2)
  (2S)-2-hydroxy-3-oxobutyl phosphate + 5-amino-6-(D-ribitylamino)uracil = 6,7-dimethyl-8-(1-D-ribityl)lumazine + phosphate + 2 H2O + H(+) [RHEA:26152]

Not placed at a step:
Other members. Genes: PF005_g16990 (A0A6A3T969), PF005_g26301 (A0A6A3VZA1), PF005_g11299 (A0A6A3Y3D9), PF005_g16989 (A0A6A3Y5C1)
